# Zpz_sc00079.1.g00330.1.sm.mkhc targets (part 4 of 13)

Organism: Zoysia pacifica
Source: PlantRegMap

Genes with the motif in their promoter, continued:
Zpz_sc00576.1.g00060.1.sm.mkhc Zpz_sc00032.1.g00370.1.sm.mk Zpz_sc02365.1.g00030.1.sm.mk Zpz_sc01045.1.g00250.1.sm.mkhc Zpz_sc00315.1.g00360.1.sm.mk Zpz_sc00382.1.g00280.1.sm.mkhc Zpz_sc02132.1.g00080.1.am.mk Zpz_sc00273.1.g00050.1.sm.mk Zpz_sc00003.1.g01250.1.sm.mkhc Zpz_sc01352.1.g00100.1.sm.mk Zpz_sc00526.1.g00170.1.am.mk Zpz_sc00171.1.g00040.1.am.mkhc Zpz_sc00815.1.g00030.1.am.mk Zpz_sc01316.1.g00040.1.sm.mk Zpz_sc01092.1.g00150.1.sm.mkhc Zpz_sc00362.1.g00070.1.sm.mk Zpz_sc01977.1.g00050.1.sm.mk Zpz_sc02026.1.g00070.1.am.mkhc Zpz_sc02310.1.g00010.1.sm.mkhc Zpz_sc00411.1.g00020.1.sm.mkhc Zpz_sc00435.1.g00480.1.am.mk Zpz_sc01482.1.g00030.1.sm.mkhc Zpz_sc00480.1.g00200.1.am.mk Zpz_sc00372.1.g00180.1.sm.mkhc Zpz_sc00733.1.g00200.1.am.mk
Zpz_sc00774.1.g00020.1.am.mk Zpz_sc02126.1.g00060.1.sm.mkhc Zpz_sc01109.1.g00140.1.am.mkhc Zpz_sc00794.1.g00240.1.sm.mkhc Zpz_sc00535.1.g00210.1.sm.mk Zpz_sc01397.1.g00060.1.sm.mkhc Zpz_sc03365.1.g00060.1.am.mk Zpz_sc00706.1.g00160.1.sm.mk Zpz_sc02331.1.g00060.1.sm.mk Zpz_sc00331.1.g00030.1.am.mk Zpz_sc04956.1.g00040.1.sm.mk Zpz_sc02531.1.g00060.1.sm.mkhc Zpz_sc00781.1.g00070.1.am.mk Zpz_sc00050.1.g00190.1.am.mk Zpz_sc02159.1.g00110.1.sm.mk Zpz_sc03925.1.g00030.1.am.mkhc Zpz_sc00095.1.g00200.1.sm.mkhc Zpz_sc03355.1.g00010.1.am.mk Zpz_sc00020.1.g00820.1.am.mk Zpz_sc01727.1.g00180.1.sm.mk Zpz_sc00132.1.g00380.1.es.mkhc Zpz_sc01885.1.g00130.1.am.mkhc Zpz_sc00090.1.g00580.1.am.mk Zpz_sc01569.1.g00030.1.am.mk Zpz_sc00468.1.g00160.1.sm.mkhc
Zpz_sc02230.1.g00020.1.sm.mk Zpz_sc02083.1.g00040.1.sm.mk Zpz_sc00778.1.g00120.1.am.mk Zpz_sc01152.1.g00010.1.sm.mkhc Zpz_sc00978.1.g00040.1.sm.mkhc Zpz_sc00569.1.g00370.1.es.mkhc Zpz_sc01653.1.g00180.1.sm.mk Zpz_sc02280.1.g00030.1.am.mkhc Zpz_sc01322.1.g00210.1.am.mk Zpz_sc00115.1.g00310.1.sm.mkhc Zpz_sc00033.1.g00610.1.sm.mk Zpz_sc04439.1.g00020.1.sm.mk Zpz_sc01140.1.g00060.1.sm.mk Zpz_sc02664.1.g00060.1.am.mk Zpz_sc03941.1.g00030.1.sm.mkhc Zpz_sc00022.1.g00440.1.am.mk Zpz_sc04234.1.g00010.1.am.mk Zpz_sc00766.1.g00090.1.am.mk Zpz_sc00013.1.g00540.1.sm.mkhc Zpz_sc01339.1.g00190.1.am.mk Zpz_sc00113.1.g00710.1.am.mk Zpz_sc02558.1.g00060.1.sm.mk Zpz_sc04739.1.g00030.1.sm.mkhc Zpz_sc02876.1.g00040.1.sm.mkhc Zpz_sc00013.1.g00830.1.sm.mkhc
Zpz_sc03065.1.g00030.1.sm.mkhc Zpz_sc00228.1.g00020.1.am.mkhc Zpz_sc03200.1.g00010.1.sm.mk Zpz_sc00109.1.g00420.1.am.mk Zpz_sc02745.1.g00060.1.sm.mkhc Zpz_sc00060.1.g00650.1.sm.mk Zpz_sc04772.1.g00020.1.am.mkhc Zpz_sc00185.1.g00090.1.sm.mkhc Zpz_sc01039.1.g00210.1.sm.mk Zpz_sc01697.1.g00070.1.am.mkhc Zpz_sc01711.1.g00090.1.am.mk Zpz_sc00974.1.g00090.1.am.mk Zpz_sc00084.1.g00230.1.sm.mkhc Zpz_sc00924.1.g00150.1.sm.mkhc Zpz_sc03669.1.g00030.1.am.mkhc Zpz_sc00707.1.g00250.1.am.mk Zpz_sc01325.1.g00180.1.am.mk Zpz_sc00255.1.g00130.1.am.mk Zpz_sc01721.1.g00140.1.sm.mkhc Zpz_sc00017.1.g00250.1.sm.mkhc Zpz_sc01324.1.g00130.1.sm.mk Zpz_sc00084.1.g00400.1.am.mk Zpz_sc03075.1.g00080.1.sm.mk Zpz_sc00300.1.g00020.1.sm.mkhc Zpz_sc01879.1.g00180.1.sm.mkhc
Zpz_sc00022.1.g00680.1.am.mk Zpz_sc02153.1.g00150.1.am.mk Zpz_sc00027.1.g00860.1.am.mk Zpz_sc00442.1.g00070.1.am.mk Zpz_sc00564.1.g00080.1.am.mk Zpz_sc00724.1.g00040.1.am.mk Zpz_sc00912.1.g00290.1.am.mk Zpz_sc00058.1.g00180.1.am.mk Zpz_sc00065.1.g00230.1.am.mk Zpz_sc00889.1.g00090.1.sm.mkhc Zpz_sc02998.1.g00060.1.am.mk Zpz_sc01796.1.g00100.1.sm.mkhc Zpz_sc08748.1.g00010.1.am.mk Zpz_sc02398.1.g00010.1.am.mk Zpz_sc02647.1.g00020.1.am.mk Zpz_sc01605.1.g00010.1.am.mk Zpz_sc00651.1.g00040.1.am.mk Zpz_sc00057.1.g00080.1.am.mk Zpz_sc00365.1.g00110.1.sm.mk Zpz_sc00606.1.g00150.1.am.mkhc Zpz_sc00120.1.g00350.1.sm.mk Zpz_sc00803.1.g00170.1.am.mk Zpz_sc00148.1.g00390.1.sm.mkhc Zpz_sc00371.1.g00400.1.sm.mkhc Zpz_sc02438.1.g00020.1.sm.mk
Zpz_sc01375.1.g00110.1.am.mk Zpz_sc00058.1.g00740.1.am.mk Zpz_sc02434.1.g00020.1.sm.mk Zpz_sc04108.1.g00010.1.am.mk Zpz_sc01454.1.g00160.1.sm.mk Zpz_sc00261.1.g00080.1.sm.mk Zpz_sc01842.1.g00060.1.am.mkhc Zpz_sc00219.1.g00150.1.sm.mkhc Zpz_sc00089.1.g00140.1.am.mk Zpz_sc02498.1.g00020.1.am.mk Zpz_sc04654.1.g00010.1.sm.mk Zpz_sc00851.1.g00020.1.am.mk Zpz_sc00252.1.g00050.1.sm.mkhc Zpz_sc00360.1.g00130.1.am.mk Zpz_sc00629.1.g00140.1.sm.mkhc Zpz_sc02063.1.g00030.1.am.mkhc Zpz_sc01440.1.g00030.1.sm.mk Zpz_sc01086.1.g00170.1.am.mkhc Zpz_sc02187.1.g00010.1.am.mk Zpz_sc00001.1.g00480.1.sm.mk Zpz_sc01827.1.g00120.1.sm.mk Zpz_sc01360.1.g00160.1.am.mk Zpz_sc04861.1.g00010.1.am.mkhc Zpz_sc00841.1.g00240.1.sm.mkhc Zpz_sc03199.1.g00020.1.sm.mk
Zpz_sc00587.1.g00130.1.sm.mkhc Zpz_sc00002.1.g00430.1.am.mk Zpz_sc01202.1.g00140.1.am.mkhc Zpz_sc00699.1.g00370.1.sm.mk Zpz_sc00146.1.g00560.1.sm.mk Zpz_sc01221.1.g00070.1.sm.mk Zpz_sc04737.1.g00020.1.sm.mkhc Zpz_sc00017.1.g00120.1.sm.mk Zpz_sc00014.1.g00180.1.sm.mk Zpz_sc00522.1.g00340.1.sm.mk Zpz_sc02075.1.g00180.1.sm.mk Zpz_sc00029.1.g00860.1.sm.mkhc Zpz_sc00370.1.g00230.1.sm.mkhc Zpz_sc00857.1.g00020.1.sm.mk Zpz_sc00438.1.g00390.1.am.mkhc Zpz_sc00227.1.g00270.1.am.mk Zpz_sc01776.1.g00090.1.sm.mk Zpz_sc01939.1.g00020.1.am.mk Zpz_sc03571.1.g00010.1.sm.mk Zpz_sc00870.1.g00190.1.sm.mk Zpz_sc02166.1.g00060.1.sm.mk Zpz_sc01139.1.g00030.1.am.mk Zpz_sc00747.1.g00110.1.am.mk Zpz_sc00485.1.g00030.1.am.mk Zpz_sc02016.1.g00190.1.sm.mk
Zpz_sc00591.1.g00220.1.am.mkhc Zpz_sc01477.1.g00040.1.sm.mkhc Zpz_sc01078.1.g00050.1.am.mk Zpz_sc02339.1.g00070.1.sm.mkhc Zpz_sc02147.1.g00040.1.am.mk Zpz_sc02361.1.g00030.1.sm.mk Zpz_sc02301.1.g00020.1.sm.mkhc Zpz_sc02377.1.g00070.1.am.mk Zpz_sc01419.1.g00110.1.sm.mkhc Zpz_sc00697.1.g00120.1.sm.mkhc Zpz_sc01164.1.g00140.1.am.mk Zpz_sc03238.1.g00040.1.am.mk Zpz_sc00391.1.g00120.1.sm.mkhc Zpz_sc00733.1.g00180.1.sm.mkhc Zpz_sc04474.1.g00010.1.am.mk Zpz_sc03044.1.g00030.1.sm.mk Zpz_sc03052.1.g00050.1.sm.mkhc Zpz_sc01230.1.g00220.1.am.mkhc Zpz_sc00055.1.g00840.1.sm.mk Zpz_sc00823.1.g00050.1.am.mk Zpz_sc00111.1.g00150.1.am.mk Zpz_sc00192.1.g00190.1.sm.mk Zpz_sc01740.1.g00130.1.sm.mk Zpz_sc00636.1.g00070.1.sm.mk Zpz_sc01471.1.g00050.1.sm.mk
Zpz_sc00002.1.g00930.1.sm.mkhc Zpz_sc04674.1.g00030.1.sm.mkhc Zpz_sc00957.1.g00060.1.sm.mk Zpz_sc00650.1.g00310.1.am.mk Zpz_sc01179.1.g00070.1.sm.mkhc Zpz_sc00907.1.g00240.1.am.mk Zpz_sc02947.1.g00110.1.sm.mk Zpz_sc03468.1.g00040.1.am.mk Zpz_sc00986.1.g00170.1.am.mk Zpz_sc00001.1.g00870.1.sm.mkhc Zpz_sc01919.1.g00180.1.sm.mk Zpz_sc05000.1.g00010.1.am.mk Zpz_sc00004.1.g00220.1.sm.mkhc Zpz_sc00341.1.g00300.1.sm.mk Zpz_sc01619.1.g00060.1.sm.mk Zpz_sc02291.1.g00010.1.am.mk Zpz_sc00829.1.g00130.1.sm.mkhc Zpz_sc01196.1.g00280.1.sm.mk Zpz_sc02436.1.g00030.1.am.mk Zpz_sc00812.1.g00180.1.am.mk Zpz_sc02317.1.g00140.1.am.mk Zpz_sc00782.1.g00050.1.sm.mk Zpz_sc01017.1.g00050.1.sm.mk Zpz_sc00188.1.g00020.1.sm.mk Zpz_sc00314.1.g00260.1.sm.mk
Zpz_sc00057.1.g00120.1.sm.mk Zpz_sc00840.1.g00010.1.sm.mk Zpz_sc00088.1.g00660.1.sm.mkhc Zpz_sc05370.1.g00010.1.am.mk Zpz_sc00784.1.g00130.1.sm.mkhc Zpz_sc00155.1.g00280.1.sm.mkhc Zpz_sc01430.1.g00100.1.sm.mkhc Zpz_sc03118.1.g00050.1.sm.mk Zpz_sc01884.1.g00160.1.am.mk Zpz_sc01579.1.g00080.1.sm.mkhc Zpz_sc02967.1.g00070.1.am.mk Zpz_sc00760.1.g00230.1.sm.mk Zpz_sc00020.1.g00850.1.sm.mkhc Zpz_sc03507.1.g00020.1.am.mk Zpz_sc00552.1.g00110.1.sm.mkhc Zpz_sc00001.1.g03270.1.sm.mkhc Zpz_sc00158.1.g00550.1.am.mk Zpz_sc00286.1.g00090.1.sm.mkhc Zpz_sc00419.1.g00240.1.sm.mkhc Zpz_sc00947.1.g00040.1.am.mk Zpz_sc00016.1.g00440.1.sm.mkhc Zpz_sc07659.1.g00010.1.am.mk Zpz_sc00782.1.g00270.1.sm.mkhc Zpz_sc03828.1.g00020.1.am.mk Zpz_sc00069.1.g00040.1.am.mkhc
Zpz_sc05539.1.g00010.1.sm.mkhc Zpz_sc03187.1.g00070.1.am.mkhc Zpz_sc00103.1.g00620.1.sm.mkhc Zpz_sc03742.1.g00020.1.sm.mkhc Zpz_sc00017.1.g00730.1.sm.mk Zpz_sc04068.1.g00030.1.sm.mk Zpz_sc00671.1.g00170.1.sm.mk Zpz_sc00108.1.g00620.1.am.mk Zpz_sc00086.1.g00750.1.am.mk Zpz_sc00900.1.g00180.1.am.mkhc Zpz_sc00213.1.g00100.1.sm.mkhc Zpz_sc05147.1.g00030.1.am.mkhc Zpz_sc00679.1.g00050.1.am.mk Zpz_sc00976.1.g00040.1.sm.mkhc Zpz_sc01951.1.g00090.1.sm.mk Zpz_sc00607.1.g00090.1.sm.mkhc Zpz_sc01713.1.g00090.1.am.mk Zpz_sc00004.1.g00290.1.am.mk Zpz_sc00453.1.g00240.1.sm.mkhc Zpz_sc00324.1.g00090.1.am.mk Zpz_sc00019.1.g00480.1.sm.mk Zpz_sc00053.1.g00150.1.sm.mkhc Zpz_sc00966.1.g00100.1.sm.mk Zpz_sc00077.1.g00620.1.am.mk Zpz_sc01547.1.g00090.1.am.mk
Zpz_sc00249.1.g00100.1.sm.mkhc Zpz_sc00023.1.g00370.1.sm.mkhc Zpz_sc04466.1.g00020.1.am.mk Zpz_sc00020.1.g00430.1.am.mk Zpz_sc00001.1.g01230.1.sm.mkhc Zpz_sc02021.1.g00050.1.sm.mkhc Zpz_sc03260.1.g00030.1.am.mkhc Zpz_sc00470.1.g00070.1.am.mk Zpz_sc01658.1.g00050.1.am.mk Zpz_sc03665.1.g00040.1.sm.mkhc Zpz_sc00015.1.g00110.1.sm.mkhc Zpz_sc02386.1.g00010.1.sm.mkhc Zpz_sc01178.1.g00160.1.sm.mk Zpz_sc00272.1.g00170.1.sm.mkhc Zpz_sc00374.1.g00310.1.sm.mkhc Zpz_sc06272.1.g00010.1.am.mk Zpz_sc03937.1.g00010.1.am.mk Zpz_sc04200.1.g00030.1.sm.mkhc Zpz_sc01272.1.g00150.1.sm.mkhc Zpz_sc00995.1.g00030.1.sm.mk Zpz_sc03628.1.g00040.1.am.mk Zpz_sc00750.1.g00070.1.am.mk Zpz_sc00143.1.g00050.1.am.mkhc Zpz_sc00491.1.g00320.1.sm.mkhc Zpz_sc00338.1.g00350.1.am.mkhc
Zpz_sc00166.1.g00420.1.am.mk Zpz_sc01748.1.g00050.1.sm.mkhc Zpz_sc00014.1.g00550.1.am.mk Zpz_sc00448.1.g00090.1.sm.mkhc Zpz_sc03640.1.g00060.1.sm.mkhc Zpz_sc00620.1.g00130.1.am.mkhc Zpz_sc00002.1.g00230.1.sm.mkhc Zpz_sc00796.1.g00060.1.sm.mk Zpz_sc00298.1.g00280.1.am.mkhc Zpz_sc00435.1.g00080.1.am.mk Zpz_sc01969.1.g00040.1.sm.mk Zpz_sc00864.1.g00010.1.sm.mk Zpz_sc01359.1.g00090.1.am.mk Zpz_sc00080.1.g00190.1.sm.mk Zpz_sc02911.1.g00100.1.am.mk Zpz_sc00550.1.g00390.1.am.mk Zpz_sc02259.1.g00050.1.sm.mk Zpz_sc01256.1.g00090.1.sm.mkhc Zpz_sc04589.1.g00030.1.am.mk Zpz_sc02669.1.g00010.1.am.mk Zpz_sc00586.1.g00230.1.sm.mkhc Zpz_sc00589.1.g00020.1.sm.mkhc Zpz_sc00001.1.g00490.1.sm.mkhc Zpz_sc03032.1.g00070.1.sm.mk Zpz_sc00657.1.g00170.1.am.mk
Zpz_sc01127.1.g00070.1.sm.mk Zpz_sc02343.1.g00020.1.am.mk Zpz_sc02856.1.g00020.1.sm.mk Zpz_sc00564.1.g00030.1.sm.mkhc Zpz_sc01990.1.g00110.1.sm.mkhc Zpz_sc00182.1.g00110.1.sm.mk Zpz_sc00382.1.g00260.1.am.mk Zpz_sc00586.1.g00270.1.am.mkhc Zpz_sc00412.1.g00420.1.sm.mkhc Zpz_sc03391.1.g00060.1.sm.mkhc Zpz_sc01048.1.g00130.1.am.mk Zpz_sc01128.1.g00200.1.am.mk Zpz_sc01824.1.g00110.1.sm.mk Zpz_sc02709.1.g00030.1.sm.mkhc Zpz_sc01027.1.g00210.1.am.mk Zpz_sc02600.1.g00070.1.sm.mk Zpz_sc00315.1.g00390.1.sm.mkhc Zpz_sc00097.1.g00560.1.sm.mkhc Zpz_sc02912.1.g00020.1.am.mkhc Zpz_sc00533.1.g00260.1.am.mk Zpz_sc00236.1.g00480.1.sm.mkhc Zpz_sc01239.1.g00090.1.am.mkhc Zpz_sc00419.1.g00190.1.sm.mkhc Zpz_sc00057.1.g00140.1.am.mk Zpz_sc02329.1.g00030.1.am.mk
Zpz_sc00029.1.g00660.1.sm.mk Zpz_sc00187.1.g00510.1.am.mk Zpz_sc00815.1.g00100.1.am.mk Zpz_sc00034.1.g00240.1.sm.mk Zpz_sc01148.1.g00110.1.am.mkhc Zpz_sc02635.1.g00070.1.sm.mkhc Zpz_sc00001.1.g01200.1.am.mk Zpz_sc02309.1.g00020.1.am.mk Zpz_sc03296.1.g00040.1.sm.mk Zpz_sc00406.1.g00080.1.sm.mk Zpz_sc00413.1.g00120.1.sm.mk Zpz_sc00530.1.g00180.1.sm.mk Zpz_sc00339.1.g00290.1.am.mk Zpz_sc00818.1.g00250.1.sm.mkhc Zpz_sc01515.1.g00100.1.sm.mkhc Zpz_sc00459.1.g00190.1.sm.mkhc Zpz_sc01827.1.g00110.1.am.mk Zpz_sc00064.1.g00090.1.am.mkhc Zpz_sc00462.1.g00100.1.sm.mkhc Zpz_sc02392.1.g00010.1.sm.mk Zpz_sc00519.1.g00070.1.am.mkhc Zpz_sc01268.1.g00060.1.sm.mk Zpz_sc00458.1.g00040.1.sm.mkhc Zpz_sc00504.1.g00040.1.am.mk Zpz_sc01233.1.g00030.1.sm.mk
Zpz_sc00067.1.g00050.1.sm.mkhc Zpz_sc03341.1.g00040.1.am.mk Zpz_sc00181.1.g00300.1.sm.mkhc Zpz_sc00286.1.g00280.1.am.mk Zpz_sc00524.1.g00220.1.am.mk Zpz_sc03436.1.g00080.1.sm.mk Zpz_sc04521.1.g00010.1.am.mk Zpz_sc00069.1.g00670.1.am.mkhc Zpz_sc02245.1.g00020.1.sm.mk Zpz_sc04056.1.g00020.1.sm.mkhc Zpz_sc02128.1.g00080.1.am.mk Zpz_sc01338.1.g00110.1.am.mk Zpz_sc00119.1.g00260.1.sm.mk Zpz_sc01739.1.g00040.1.sm.mkhc Zpz_sc00175.1.g00250.1.am.mk Zpz_sc01607.1.g00100.1.am.mk Zpz_sc00768.1.g00010.1.am.mk Zpz_sc00592.1.g00170.1.sm.mk Zpz_sc05000.1.g00050.1.am.mk Zpz_sc00174.1.g00330.1.sm.mkhc Zpz_sc00859.1.g00050.1.sm.mk Zpz_sc00511.1.g00070.1.sm.mk Zpz_sc01335.1.g00070.1.am.mk Zpz_sc00972.1.g00030.1.am.mk Zpz_sc00566.1.g00040.1.am.mk
Zpz_sc00780.1.g00250.1.sm.mk Zpz_sc00026.1.g00660.1.sm.mkhc Zpz_sc01051.1.g00160.1.sm.mkhc Zpz_sc01358.1.g00060.1.am.mk Zpz_sc01347.1.g00050.1.am.mk Zpz_sc01134.1.g00100.1.am.mk Zpz_sc06372.1.g00010.1.am.mk Zpz_sc03932.1.g00040.1.am.mk Zpz_sc04047.1.g00010.1.am.mk Zpz_sc04217.1.g00010.1.am.mk Zpz_sc01870.1.g00090.1.sm.mkhc Zpz_sc00986.1.g00130.1.sm.mkhc Zpz_sc01128.1.g00030.1.sm.mkhc Zpz_sc00709.1.g00230.1.sm.mk Zpz_sc00548.1.g00130.1.sm.mkhc Zpz_sc00079.1.g00620.1.am.mk Zpz_sc00859.1.g00070.1.sm.mk Zpz_sc01159.1.g00120.1.sm.mkhc Zpz_sc01539.1.g00040.1.sm.mkhc Zpz_sc04388.1.g00030.1.sm.mk Zpz_sc00292.1.g00200.1.sm.mkhc Zpz_sc03660.1.g00030.1.sm.mk Zpz_sc01133.1.g00010.1.am.mkhc Zpz_sc02584.1.g00070.1.sm.mkhc Zpz_sc01410.1.g00070.1.sm.mk
Zpz_sc00183.1.g00030.1.sm.mkhc Zpz_sc00632.1.g00170.1.am.mk Zpz_sc00650.1.g00100.1.sm.mk Zpz_sc00001.1.g00840.1.am.mk Zpz_sc00649.1.g00130.1.sm.mkhc Zpz_sc01135.1.g00140.1.sm.mk Zpz_sc00198.1.g00120.1.am.mkhc Zpz_sc00465.1.g00270.1.sm.mk Zpz_sc01009.1.g00030.1.am.mk Zpz_sc00031.1.g00710.1.am.mk Zpz_sc01163.1.g00100.1.sm.mk Zpz_sc01611.1.g00120.1.am.mk Zpz_sc00028.1.g00340.1.sm.mk Zpz_sc01700.1.g00050.1.am.mk Zpz_sc00037.1.g00240.1.am.mk Zpz_sc01870.1.g00080.1.sm.mkhc Zpz_sc02372.1.g00140.1.am.mk Zpz_sc00440.1.g00130.1.sm.mkhc Zpz_sc01148.1.g00140.1.sm.mk Zpz_sc00916.1.g00120.1.am.mkhc Zpz_sc00534.1.g00120.1.sm.mkhc Zpz_sc01073.1.g00150.1.am.mk Zpz_sc01109.1.g00210.1.sm.mkhc Zpz_sc02414.1.g00090.1.am.mk Zpz_sc01473.1.g00030.1.am.mk
Zpz_sc00462.1.g00200.1.am.mk Zpz_sc00090.1.g00640.1.sm.mkhc Zpz_sc03477.1.g00060.1.sm.mk Zpz_sc00774.1.g00230.1.am.mk Zpz_sc03448.1.g00090.1.sm.mk Zpz_sc01728.1.g00010.1.am.mk Zpz_sc02379.1.g00060.1.am.mk Zpz_sc00071.1.g00110.1.sm.mkhc Zpz_sc00142.1.g00710.1.sm.mk Zpz_sc02161.1.g00020.1.am.mk Zpz_sc00938.1.g00060.1.sm.mkhc Zpz_sc00371.1.g00350.1.am.mk Zpz_sc01662.1.g00210.1.am.mk Zpz_sc00408.1.g00090.1.am.mk Zpz_sc00928.1.g00250.1.am.mk Zpz_sc00405.1.g00260.1.am.mk Zpz_sc00043.1.g00240.1.am.mk Zpz_sc00134.1.g00600.1.sm.mk Zpz_sc00091.1.g00440.1.sm.mkhc Zpz_sc01986.1.g00050.1.sm.mkhc Zpz_sc01470.1.g00130.1.sm.mk Zpz_sc00527.1.g00190.1.sm.mk Zpz_sc01110.1.g00120.1.sm.mkhc Zpz_sc00257.1.g00180.1.sm.mkhc Zpz_sc00588.1.g00330.1.am.mk
Zpz_sc00621.1.g00040.1.sm.mkhc Zpz_sc00034.1.g00630.1.am.mk Zpz_sc00101.1.g00170.1.sm.mk Zpz_sc00821.1.g00110.1.sm.mkhc Zpz_sc00528.1.g00150.1.sm.mk Zpz_sc04346.1.g00020.1.am.mk Zpz_sc00647.1.g00150.1.am.mk Zpz_sc00002.1.g01170.1.am.mk Zpz_sc00379.1.g00260.1.am.mk Zpz_sc00217.1.g00140.1.sm.mk Zpz_sc01392.1.g00020.1.sm.mkhc Zpz_sc01068.1.g00140.1.sm.mkhc Zpz_sc00492.1.g00180.1.sm.mkhc Zpz_sc01182.1.g00080.1.am.mk Zpz_sc00727.1.g00110.1.sm.mkhc Zpz_sc02090.1.g00040.1.sm.mkhc Zpz_sc00975.1.g00070.1.am.mk Zpz_sc01173.1.g00100.1.am.mk Zpz_sc02470.1.g00010.1.am.mk Zpz_sc00219.1.g00280.1.am.mk Zpz_sc00908.1.g00070.1.am.mk Zpz_sc00235.1.g00160.1.am.mk Zpz_sc00004.1.g00970.1.sm.mk Zpz_sc03613.1.g00020.1.sm.mk Zpz_sc01292.1.g00070.1.am.mk
Zpz_sc00891.1.g00180.1.sm.mk Zpz_sc01894.1.g00170.1.sm.mkhc Zpz_sc00954.1.g00010.1.am.mk Zpz_sc00111.1.g00440.1.sm.mkhc Zpz_sc03771.1.g00010.1.am.mk Zpz_sc03070.1.g00070.1.sm.mkhc Zpz_sc00108.1.g00600.1.am.mk Zpz_sc00061.1.g00290.1.sm.mkhc Zpz_sc02409.1.g00150.1.am.mk Zpz_sc02519.1.g00020.1.am.mkhc Zpz_sc00294.1.g00340.1.am.mk Zpz_sc00470.1.g00210.1.sm.mkhc Zpz_sc03424.1.g00010.1.sm.mkhc Zpz_sc01374.1.g00040.1.sm.mkhc Zpz_sc01915.1.g00130.1.am.mk Zpz_sc00668.1.g00090.1.sm.mkhc Zpz_sc00418.1.g00190.1.sm.mkhc Zpz_sc01312.1.g00090.1.sm.mkhc Zpz_sc01492.1.g00100.1.am.mk Zpz_sc00363.1.g00380.1.sm.mkhc Zpz_sc00622.1.g00160.1.sm.mkhc Zpz_sc03214.1.g00050.1.sm.mkhc Zpz_sc02615.1.g00020.1.am.mk Zpz_sc00523.1.g00240.1.am.mkhc Zpz_sc00510.1.g00030.1.sm.mkhc
Zpz_sc00212.1.g00050.1.am.mk Zpz_sc03590.1.g00070.1.sm.mkhc Zpz_sc00032.1.g00790.1.am.mkhc Zpz_sc00938.1.g00170.1.am.mk Zpz_sc00935.1.g00060.1.sm.mkhc Zpz_sc00253.1.g00380.1.sm.mk Zpz_sc01033.1.g00170.1.am.mk Zpz_sc00449.1.g00140.1.sm.mk Zpz_sc02779.1.g00060.1.sm.mkhc Zpz_sc02620.1.g00090.1.sm.mk Zpz_sc04269.1.g00010.1.am.mk Zpz_sc00021.1.g00280.1.sm.mk Zpz_sc01254.1.g00120.1.sm.mk Zpz_sc03545.1.g00030.1.sm.mkhc Zpz_sc00655.1.g00070.1.am.mk Zpz_sc02087.1.g00020.1.am.mk Zpz_sc01692.1.g00040.1.am.mkhc Zpz_sc00169.1.g00140.1.am.mk Zpz_sc00210.1.g00250.1.sm.mk Zpz_sc03786.1.g00030.1.am.mk Zpz_sc01276.1.g00010.1.am.mk Zpz_sc00146.1.g00250.1.am.mk Zpz_sc00915.1.g00210.1.sm.mk Zpz_sc00135.1.g00330.1.am.mkhc Zpz_sc00545.1.g00110.1.sm.mk
Zpz_sc00097.1.g00060.1.sm.mk Zpz_sc02445.1.g00060.1.sm.mk Zpz_sc01662.1.g00150.1.sm.mkhc Zpz_sc00814.1.g00150.1.sm.mkhc Zpz_sc00355.1.g00310.1.am.mkhc Zpz_sc01770.1.g00130.1.sm.mkhc Zpz_sc03028.1.g00020.1.sm.mkhc Zpz_sc00035.1.g00860.1.am.mk Zpz_sc00084.1.g00690.1.sm.mkhc Zpz_sc00007.1.g00930.1.sm.mk Zpz_sc01873.1.g00030.1.sm.mk Zpz_sc02262.1.g00020.1.sm.mkhc Zpz_sc01006.1.g00070.1.am.mk Zpz_sc03456.1.g00030.1.am.mkhc Zpz_sc03970.1.g00010.1.am.mk Zpz_sc00036.1.g00750.1.sm.mkhc Zpz_sc01076.1.g00090.1.sm.mk Zpz_sc00041.1.g00250.1.sm.mk Zpz_sc02045.1.g00140.1.am.mk Zpz_sc00366.1.g00020.1.sm.mkhc Zpz_sc00721.1.g00140.1.sm.mkhc Zpz_sc00257.1.g00290.1.sm.mkhc Zpz_sc00048.1.g00310.1.sm.mkhc Zpz_sc00664.1.g00110.1.sm.mkhc Zpz_sc00165.1.g00380.1.sm.mkhc
Zpz_sc01838.1.g00150.1.sm.mk Zpz_sc04026.1.g00040.1.am.mk Zpz_sc01855.1.g00020.1.sm.mkhc Zpz_sc00486.1.g00290.1.sm.mkhc Zpz_sc01236.1.g00100.1.am.mk Zpz_sc00140.1.g00190.1.sm.mk Zpz_sc00633.1.g00380.1.sm.mkhc Zpz_sc05153.1.g00010.1.am.mk Zpz_sc00902.1.g00110.1.am.mkhc Zpz_sc01623.1.g00100.1.sm.mkhc Zpz_sc02291.1.g00070.1.sm.mkhc Zpz_sc01379.1.g00100.1.am.mk Zpz_sc00687.1.g00350.1.sm.mkhc Zpz_sc01650.1.g00140.1.am.mk Zpz_sc00007.1.g01680.1.sm.mkhc Zpz_sc03893.1.g00040.1.sm.mkhc Zpz_sc02840.1.g00030.1.am.mk Zpz_sc00062.1.g00520.1.sm.mkhc Zpz_sc01098.1.g00190.1.am.mk Zpz_sc04150.1.g00030.1.sm.mk Zpz_sc04403.1.g00030.1.am.mk Zpz_sc01561.1.g00060.1.am.mkhc Zpz_sc00150.1.g00240.1.sm.mk Zpz_sc01250.1.g00160.1.am.mk Zpz_sc00001.1.g00780.1.sm.mk
Zpz_sc00234.1.g00470.1.sm.mkhc Zpz_sc02961.1.g00030.1.sm.mkhc Zpz_sc01365.1.g00020.1.sm.mk Zpz_sc00950.1.g00170.1.am.mk Zpz_sc00871.1.g00070.1.am.mk Zpz_sc00357.1.g00170.1.sm.mk Zpz_sc00245.1.g00140.1.sm.mkhc Zpz_sc05987.1.g00010.1.am.mk Zpz_sc01094.1.g00010.1.am.mk Zpz_sc01322.1.g00190.1.am.mkhc Zpz_sc00245.1.g00320.1.sm.mkhc Zpz_sc02678.1.g00090.1.sm.mk Zpz_sc00703.1.g00210.1.am.mk Zpz_sc00513.1.g00150.1.sm.mk Zpz_sc01935.1.g00020.1.am.mk Zpz_sc01772.1.g00040.1.sm.mkhc Zpz_sc02291.1.g00060.1.sm.mkhc Zpz_sc00137.1.g00380.1.sm.mk Zpz_sc00948.1.g00050.1.sm.mkhc Zpz_sc01658.1.g00100.1.am.mk Zpz_sc00989.1.g00080.1.sm.mkhc Zpz_sc00040.1.g00630.1.sm.mk Zpz_sc03062.1.g00020.1.sm.mkhc Zpz_sc01994.1.g00030.1.am.mk Zpz_sc00206.1.g00070.1.sm.mkhc
Zpz_sc01708.1.g00040.1.am.mk Zpz_sc00068.1.g00390.1.sm.mk Zpz_sc01722.1.g00040.1.sm.mkhc Zpz_sc00793.1.g00220.1.am.mk Zpz_sc01368.1.g00050.1.sm.mkhc Zpz_sc00003.1.g01810.1.am.mkhc Zpz_sc01053.1.g00010.1.am.mk Zpz_sc00798.1.g00210.1.am.mk Zpz_sc00315.1.g00290.1.am.mk Zpz_sc00899.1.g00180.1.am.mk Zpz_sc01417.1.g00060.1.am.mk Zpz_sc00050.1.g00660.1.sm.mk Zpz_sc02629.1.g00030.1.sm.mkhc Zpz_sc02620.1.g00010.1.sm.mk Zpz_sc03378.1.g00060.1.sm.mk Zpz_sc01515.1.g00030.1.am.mk Zpz_sc00001.1.g02860.1.sm.mkhc Zpz_sc01375.1.g00070.1.sm.mk Zpz_sc00155.1.g00360.1.am.mkhc Zpz_sc01187.1.g00020.1.sm.mk Zpz_sc00174.1.g00270.1.am.mk Zpz_sc02458.1.g00080.1.am.mk Zpz_sc01406.1.g00090.1.am.mk Zpz_sc00867.1.g00020.1.sm.mk Zpz_sc01287.1.g00160.1.am.mk
Zpz_sc02785.1.g00050.1.sm.mk Zpz_sc00199.1.g00020.1.am.mk Zpz_sc00140.1.g00380.1.am.mkhc Zpz_sc00381.1.g00330.1.sm.mk Zpz_sc01996.1.g00040.1.sm.mkhc Zpz_sc02882.1.g00080.1.am.mk Zpz_sc00497.1.g00110.1.am.mk Zpz_sc01595.1.g00080.1.am.mk Zpz_sc01201.1.g00090.1.am.mk Zpz_sc00003.1.g02110.1.sm.mk Zpz_sc01248.1.g00160.1.am.mk Zpz_sc00414.1.g00090.1.sm.mkhc Zpz_sc01591.1.g00190.1.am.mk Zpz_sc00915.1.g00010.1.am.mk Zpz_sc02718.1.g00030.1.sm.mk Zpz_sc00028.1.g00010.1.sm.mk Zpz_sc01459.1.g00010.1.sm.mkhc Zpz_sc00565.1.g00110.1.am.mk Zpz_sc01101.1.g00050.1.am.mk Zpz_sc01696.1.g00210.1.sm.mkhc Zpz_sc00104.1.g00190.1.sm.mkhc Zpz_sc00161.1.g00220.1.sm.mkhc Zpz_sc01880.1.g00020.1.sm.mkhc Zpz_sc00039.1.g00180.1.am.mkhc Zpz_sc09347.1.g00010.1.am.mk
Zpz_sc00416.1.g00160.1.sm.mk Zpz_sc00967.1.g00020.1.am.mk Zpz_sc00448.1.g00040.1.sm.mkhc Zpz_sc01221.1.g00100.1.sm.mkhc Zpz_sc00497.1.g00250.1.sm.mk Zpz_sc08632.1.g00010.1.am.mk Zpz_sc01952.1.g00140.1.am.mk Zpz_sc02680.1.g00110.1.am.mk Zpz_sc04158.1.g00010.1.am.mkhc Zpz_sc03517.1.g00010.1.sm.mkhc Zpz_sc00665.1.g00190.1.sm.mk Zpz_sc00708.1.g00060.1.sm.mk Zpz_sc01882.1.g00100.1.sm.mkhc Zpz_sc00367.1.g00130.1.sm.mkhc Zpz_sc01218.1.g00150.1.sm.mkhc Zpz_sc00856.1.g00320.1.am.mk Zpz_sc01161.1.g00160.1.sm.mkhc Zpz_sc00007.1.g00240.1.sm.mkhc Zpz_sc03519.1.g00020.1.am.mk Zpz_sc01164.1.g00150.1.sm.mkhc Zpz_sc00289.1.g00010.1.am.mk Zpz_sc00034.1.g00660.1.am.mk Zpz_sc00121.1.g00530.1.am.mkhc Zpz_sc01591.1.g00130.1.sm.mkhc Zpz_sc01476.1.g00020.1.sm.mk
Zpz_sc03200.1.g00030.1.sm.mkhc Zpz_sc03906.1.g00030.1.am.mk Zpz_sc00018.1.g00650.1.am.mkhc Zpz_sc00077.1.g00170.1.sm.mk Zpz_sc01212.1.g00230.1.am.mk Zpz_sc04471.1.g00010.1.am.mk Zpz_sc00890.1.g00030.1.sm.mkhc Zpz_sc01725.1.g00030.1.am.mk Zpz_sc00970.1.g00120.1.sm.mk Zpz_sc05023.1.g00020.1.am.mk Zpz_sc01694.1.g00020.1.sm.mkhc Zpz_sc00085.1.g00080.1.am.mk Zpz_sc00171.1.g00360.1.sm.mkhc Zpz_sc00352.1.g00180.1.am.mk Zpz_sc01827.1.g00040.1.am.mk Zpz_sc00069.1.g00080.1.es.mkhc Zpz_sc00849.1.g00040.1.sm.mk Zpz_sc03523.1.g00060.1.sm.mk Zpz_sc01591.1.g00090.1.sm.mkhc Zpz_sc00087.1.g00220.1.sm.mkhc Zpz_sc00110.1.g00390.1.am.mk Zpz_sc00521.1.g00250.1.am.mk Zpz_sc06683.1.g00010.1.am.mkhc Zpz_sc01521.1.g00080.1.sm.mkhc Zpz_sc02066.1.g00070.1.sm.mkhc
Zpz_sc02094.1.g00020.1.sm.mkhc Zpz_sc00838.1.g00330.1.sm.mk Zpz_sc02166.1.g00020.1.am.mk Zpz_sc00466.1.g00440.1.sm.mk Zpz_sc00258.1.g00500.1.sm.mkhc Zpz_sc05754.1.g00010.1.sm.mkhc Zpz_sc04330.1.g00050.1.am.mk Zpz_sc00800.1.g00280.1.sm.mkhc Zpz_sc01993.1.g00050.1.sm.mkhc Zpz_sc02359.1.g00100.1.sm.mkhc Zpz_sc02132.1.g00100.1.sm.mkhc Zpz_sc04146.1.g00040.1.sm.mkhc Zpz_sc02562.1.g00060.1.sm.mk Zpz_sc00659.1.g00280.1.sm.mkhc Zpz_sc03407.1.g00060.1.sm.mk Zpz_sc00062.1.g00590.1.sm.mk Zpz_sc00261.1.g00330.1.sm.mk Zpz_sc02806.1.g00010.1.am.mk Zpz_sc00009.1.g00300.1.sm.mkhc Zpz_sc00444.1.g00140.1.am.mk Zpz_sc00341.1.g00090.1.am.mkhc Zpz_sc00016.1.g00230.1.sm.mkhc Zpz_sc00602.1.g00020.1.sm.mkhc Zpz_sc00259.1.g00240.1.sm.mk Zpz_sc02356.1.g00020.1.am.mk
Zpz_sc02401.1.g00090.1.sm.mkhc Zpz_sc01733.1.g00120.1.sm.mkhc Zpz_sc01186.1.g00020.1.am.mk Zpz_sc00851.1.g00220.1.sm.mkhc Zpz_sc02458.1.g00090.1.am.mkhc Zpz_sc00274.1.g00130.1.sm.mkhc Zpz_sc03241.1.g00060.1.sm.mkhc Zpz_sc00244.1.g00410.1.am.mk Zpz_sc00265.1.g00040.1.sm.mkhc Zpz_sc00087.1.g00230.1.sm.mk Zpz_sc00035.1.g00230.1.sm.mkhc Zpz_sc00268.1.g00170.1.am.mk Zpz_sc02382.1.g00060.1.sm.mk Zpz_sc00392.1.g00150.1.am.mk Zpz_sc03932.1.g00050.1.am.mk Zpz_sc04597.1.g00040.1.am.mk Zpz_sc00007.1.g01760.1.am.mk Zpz_sc00615.1.g00190.1.sm.mkhc Zpz_sc00300.1.g00030.1.sm.mkhc Zpz_sc03517.1.g00020.1.sm.mkhc Zpz_sc00301.1.g00280.1.am.mkhc Zpz_sc01194.1.g00110.1.am.mk Zpz_sc00123.1.g00200.1.sm.mk Zpz_sc00034.1.g00690.1.sm.mkhc Zpz_sc01318.1.g00090.1.sm.mk
Zpz_sc01002.1.g00090.1.sm.mkhc Zpz_sc01368.1.g00160.1.sm.mk Zpz_sc00181.1.g00330.1.sm.mkhc Zpz_sc04074.1.g00060.1.am.mk Zpz_sc00251.1.g00340.1.sm.mk Zpz_sc00134.1.g00120.1.sm.mkhc Zpz_sc00221.1.g00040.1.sm.mkhc Zpz_sc03408.1.g00050.1.am.mk Zpz_sc00355.1.g00080.1.sm.mkhc Zpz_sc00366.1.g00270.1.sm.mk Zpz_sc00135.1.g00250.1.am.mk Zpz_sc00401.1.g00080.1.am.mk Zpz_sc00526.1.g00030.1.sm.mkhc Zpz_sc01489.1.g00010.1.am.mkhc Zpz_sc00366.1.g00130.1.am.mk Zpz_sc00124.1.g00220.1.sm.mkhc Zpz_sc00108.1.g00590.1.am.mk Zpz_sc00675.1.g00050.1.am.mk Zpz_sc01532.1.g00050.1.sm.mkhc Zpz_sc01891.1.g00120.1.am.mk Zpz_sc01444.1.g00040.1.sm.mk Zpz_sc00564.1.g00060.1.am.mk Zpz_sc00013.1.g00260.1.am.mk Zpz_sc02144.1.g00170.1.sm.mkhc Zpz_sc03148.1.g00010.1.sm.mk
Zpz_sc00046.1.g01010.1.sm.mkhc Zpz_sc00109.1.g00370.1.sm.mkhc Zpz_sc00274.1.g00090.1.am.mk Zpz_sc00773.1.g00010.1.sm.mk Zpz_sc00907.1.g00230.1.sm.mk Zpz_sc00719.1.g00130.1.sm.mkhc Zpz_sc00350.1.g00340.1.am.mk Zpz_sc04897.1.g00030.1.am.mk Zpz_sc00514.1.g00030.1.am.mk Zpz_sc00505.1.g00050.1.sm.mkhc Zpz_sc10719.1.g00010.1.am.mk Zpz_sc00130.1.g00110.1.sm.mkhc Zpz_sc00923.1.g00120.1.sm.mkhc Zpz_sc00277.1.g00420.1.sm.mk Zpz_sc00826.1.g00010.1.sm.mk Zpz_sc01367.1.g00020.1.am.mkhc Zpz_sc02378.1.g00080.1.am.mk Zpz_sc03371.1.g00050.1.sm.mkhc Zpz_sc00017.1.g01210.1.am.mk Zpz_sc00370.1.g00090.1.sm.mkhc Zpz_sc00946.1.g00190.1.sm.mkhc Zpz_sc00622.1.g00090.1.am.mk Zpz_sc00113.1.g00460.1.am.mk Zpz_sc00003.1.g00770.1.am.mk Zpz_sc04517.1.g00040.1.sm.mk
Zpz_sc00631.1.g00270.1.es.mkhc Zpz_sc02228.1.g00090.1.am.mk Zpz_sc00938.1.g00160.1.sm.mkhc Zpz_sc01727.1.g00090.1.am.mk Zpz_sc02043.1.g00040.1.am.mk Zpz_sc04163.1.g00020.1.am.mk Zpz_sc02768.1.g00040.1.am.mkhc Zpz_sc00121.1.g00550.1.es.mkhc Zpz_sc00165.1.g00520.1.am.mk Zpz_sc01689.1.g00120.1.sm.mk Zpz_sc00103.1.g00500.1.am.mk Zpz_sc00146.1.g00510.1.am.mkhc Zpz_sc03615.1.g00050.1.sm.mkhc Zpz_sc03466.1.g00010.1.sm.mk Zpz_sc01453.1.g00100.1.sm.mk Zpz_sc01106.1.g00140.1.sm.mk Zpz_sc01305.1.g00020.1.es.mkhc Zpz_sc00632.1.g00310.1.sm.mk Zpz_sc00781.1.g00010.1.am.mk Zpz_sc03391.1.g00090.1.sm.mkhc Zpz_sc02445.1.g00050.1.sm.mk Zpz_sc03627.1.g00020.1.sm.mkhc Zpz_sc00889.1.g00010.1.sm.mk Zpz_sc01559.1.g00150.1.sm.mkhc Zpz_sc00964.1.g00150.1.am.mk
Zpz_sc02441.1.g00040.1.am.mk Zpz_sc01700.1.g00110.1.sm.mk Zpz_sc01145.1.g00150.1.am.mk Zpz_sc01556.1.g00160.1.sm.mkhc Zpz_sc01146.1.g00020.1.am.mk Zpz_sc00391.1.g00290.1.sm.mkhc Zpz_sc02022.1.g00020.1.sm.mk Zpz_sc00343.1.g00030.1.am.mk Zpz_sc00008.1.g01260.1.am.mk Zpz_sc00368.1.g00010.1.am.mk Zpz_sc02919.1.g00100.1.am.mk Zpz_sc00328.1.g00140.1.sm.mk Zpz_sc00227.1.g00360.1.am.mk Zpz_sc01959.1.g00100.1.am.mk Zpz_sc00940.1.g00120.1.sm.mkhc Zpz_sc01762.1.g00110.1.sm.mk Zpz_sc02916.1.g00020.1.am.mk Zpz_sc02930.1.g00070.1.am.mk Zpz_sc00957.1.g00210.1.sm.mkhc Zpz_sc03452.1.g00020.1.sm.mk Zpz_sc00339.1.g00270.1.sm.mkhc Zpz_sc00264.1.g00330.1.sm.mkhc Zpz_sc00339.1.g00220.1.sm.mkhc Zpz_sc01357.1.g00110.1.am.mk Zpz_sc01039.1.g00150.1.sm.mk
Zpz_sc01876.1.g00060.1.am.mkhc Zpz_sc02421.1.g00070.1.am.mk Zpz_sc00406.1.g00280.1.am.mk Zpz_sc00120.1.g00370.1.am.mk Zpz_sc02102.1.g00120.1.am.mk Zpz_sc00966.1.g00280.1.sm.mkhc Zpz_sc01213.1.g00060.1.am.mk Zpz_sc01782.1.g00100.1.am.mk Zpz_sc01072.1.g00080.1.am.mk Zpz_sc00429.1.g00130.1.am.mk Zpz_sc01106.1.g00120.1.sm.mk Zpz_sc00644.1.g00200.1.am.mkhc Zpz_sc01294.1.g00040.1.sm.mkhc Zpz_sc01740.1.g00110.1.sm.mk Zpz_sc02094.1.g00050.1.sm.mk Zpz_sc00314.1.g00460.1.sm.mk Zpz_sc02118.1.g00040.1.sm.mkhc Zpz_sc01312.1.g00100.1.am.mk Zpz_sc00033.1.g00380.1.sm.mkhc Zpz_sc01807.1.g00150.1.sm.mkhc Zpz_sc01431.1.g00180.1.am.mk Zpz_sc02959.1.g00020.1.sm.mk Zpz_sc00524.1.g00040.1.sm.mkhc Zpz_sc01681.1.g00090.1.am.mk Zpz_sc00718.1.g00040.1.sm.mk
